Lipoprotein biosynthesis (signal peptide cleavage) in Enemella evansiae

Class: Protein modification. Proteins placed by automatic annotation (unreviewed entries).

Other members. Genes: lspA (CGZ94_08975, A0A255GFQ1)
